# Mismatch repair - Candidatus Nitrotoga arctica
KEGG pathway narc03430
Organism: Candidatus Nitrotoga arctica (Prokaryotes > Bacteria > Betaproteobacteria > Nitrotoga)
Derived from the reference map by orthology, which does not show that the pathway is active here.
Class: Genetic Information Processing > Replication and repair

[Genes]
- mutS (NTG6680_2642): DNA mismatch repair protein MutS [K03555]
- mutL (NTG6680_2193): DNA mismatch repair protein MutL [K03572]
- uvrD (NTG6680_0711): DNA helicase II [K03657; EC 5.6.2.4]
- xseA (NTG6680_0412): Exodeoxyribonuclease 7 large subunit [K03601; EC 3.1.11.6]
- NTG6680_2453: Exodeoxyribonuclease VII small subunit [K03602; EC 3.1.11.6]
- recJ (NTG6680_1565): ssDNA-specific exonuclease RecJ [K07462; EC 3.1.-.-]
- ssb (NTG6680_2866): ssDNA-binding protein [K03111]
- dnaE (NTG6680_2680): DNA polymerase III subunit alpha [K02337; EC 2.7.7.7]
- dnaN (NTG6680_0002): Beta sliding clamp [K02338; EC 2.7.7.7]
- dnaX (NTG6680_1700): DNA polymerase III subunit tau [K02343; EC 2.7.7.7]
- NTG6680_0715: DNA polymerase III delta subunit [K02340; EC 2.7.7.7]
- holB (NTG6680_1447): DNA polymerase III subunit delta' [K02341; EC 2.7.7.7]
- NTG6680_0018: Exonuclease domain in DNA-polymerase alpha and epsilon chain [K02342; EC 2.7.7.7]
- dnaQ (NTG6680_0951): DNA polymerase III subunit epsilon [K02342; EC 2.7.7.7]
- NTG6680_0977: DNA polymerase III subunit chi [K02339; EC 2.7.7.7]
- ligA (NTG6680_1588): DNA ligase [K01972; EC 6.5.1.2]
